EMBL GEMs Altererythrobacter atlanticus 26DY36: Reactions with no subsystem
Organism: Altererythrobacter atlanticus 26DY36
13 reactions and 8 genes.

- Nicotinamide adenine dinucleotide + 1-Propanol <-> H+ + Nicotinamide adenine dinucleotide - reduced + Propanal in the cytosol. Alcohol dehydrogenase (propanol) (EC 1.1.1.202), encoded by WP_046903018.1.
- (S)-3-Hydroxydodecanoyl-CoA <-> H2O + Trans Dodec 2 enoyl CoA in the cytosol. 3 hydroxyacyl CoA dehydratase  3 hydroxydodecanoyl CoA, no gene assigned.
- Glutaredoxin (oxidized) + 2 Reduced glutathione -> Glutaredoxin (reduced) + Oxidized glutathione in the cytosol. Glutaredoxin reductase (EC 1.8.4.2), encoded by WP_046902187.1 or WP_046902640.1.
- 2 Reduced glutathione + S-Sulfo-L-cysteine <-> L-Cysteine + Oxidized glutathione + H+ + Sulfite in the cytosol. SCYSSL, no gene assigned.
- 0.000215957 10-Formyltetrahydrofolate + 0.497466 L-Alanine + 0.000215957 S-Adenosyl-L-methionine + 0.286451 L-Arginine + 0.233442 L-Asparagine + 0.233442 L-Aspartate + 52.4155 ATP + 0.00504062 Calcium + 0.00504062 Chloride + 0.000557809 Coenzyme A + 9.68419e-05 Co2+ + 0.129292 CTP + 0.000686609 Cu2+ + 0.0886878 L-Cysteine + 0.0253397 DATP + 0.0261638 DCTP + 0.0261638 DGTP + 0.0253397 DTTP + 0.000215957 Flavin adenine dinucleotide oxidized + 0.00650293 Fe2+ + 0.00756142 Fe3+ + 0.254849 L-Glutamine + 0.254849 L-Glutamate + 0.59329 Glycine + 0.208303 GTP + 47.0666 H2O + 0.0917461 L-Histidine + 0.281354 L-Isoleucine + 0.189029 Potassium + 0.436303 L-Leucine + 0.332324 L-Lysine + 0.148832 L-Methionine + 0.00840103 Magnesium + 0.000215957 5,10-Methylenetetrahydrofolate + 0.000669178 Mn2+ + 9.68419e-05 Menaquinol 8 + 0.00177318 Nicotinamide adenine dinucleotide + 0.000432883 Nicotinamide adenine dinucleotide phosphate + 0.179414 L-Phenylalanine + 0.214074 L-Proline + 0.000215957 Pyridoxal 5'-phosphate + 0.000215957 Riboflavin + 0.208977 L-Serine + 0.004201 Sulfate + 0.000215957 5,6,7,8-Tetrahydrofolate + 0.000215957 Thiamine diphosphate + 0.245675 L-Threonine + 0.0550478 L-Tryptophan + 0.133541 L-Tyrosine + 0.0968419 Undecaprenyl-diphospho-N-acetylmuramoyl-(N-acetylglucosamine)-L-ala-D-glu-meso-2,6-diaminopimeloyl-D-ala-D-ala + 0.139553 UTP + 0.409798 L-Valine + 0.000330231 Zinc -> 52.2462 ADP + 52.2462 H+ + 52.242 Phosphate + 0.749462 Diphosphate in the cytosol. Biomass reaction, no gene assigned.
- Acetoacetyl-CoA + H+ + Nicotinamide adenine dinucleotide - reduced <-> Nicotinamide adenine dinucleotide + S 3 Hydroxybutyryl CoA in the cytosol. 3 hydroxyacyl CoA dehydrogenase  acetoacetyl CoA, encoded by WP_046904039.1.
- S 3 Hydroxybutyryl CoA <-> Crotonoyl-CoA + H2O in the cytosol. 3 hydroxyacyl CoA dehydratase  3 hydroxybutanoyl CoA, no gene assigned.
- 2-Hydroxyhepta-2-4-dienedioate <-> 2-Oxohept-3-ene-1,7-dioate in the cytosol. 2-hydroxyhepta-2,4-diene-1,7-dioate isomerase, no gene assigned.
- 3-Oxohexanoyl-CoA + Coenzyme A -> Acetyl-CoA + Butanoyl-CoA in the cytosol. 3-ketoacyl-CoA thiolase (EC 2.3.1.9), encoded by WP_046902678.1.
- Nicotinate D-ribonucleotide + Diphosphate <-> H+ + Nicotinate + 5-Phospho-alpha-D-ribose 1-diphosphate in the cytosol. Nicotinate phosphoribosyltransferase, no gene assigned.
- 3-Phospho-D-glyceroyl phosphate + ADP <-> 3-Phospho-D-glycerate + ATP in the cytosol. Phosphoglycerate kinase, encoded by WP_046902457.1.
- H2O + Phosphonate -> H2 + Phosphate in the periplasm. Phosphonate hydrogenase (periplasm), encoded by WP_046903718.1.
- D-Fructose -> D-Glucose in the cytosol. Xylose isomerase (EC 5.3.1.5), encoded by WP_046903841.1.

Genes: WP_046903018.1, WP_046902187.1, WP_046902640.1, WP_046904039.1, WP_046902678.1, WP_046902457.1, WP_046903718.1, WP_046903841.1